Organism: Capsicum annuum
Source: MapMan bin assignment (PLAZA 5.0)

Genes assigned to this bin (1):
- CAN.G65.182

MapMan bin: Protein biosynthesis > organelle machinery > mitochondrial ribosome > small ribosomal subunit proteome > component mtRPS9
Identifier: 17.7.1.2.7
Parent bin: Protein biosynthesis > organelle machinery > mitochondrial ribosome > small ribosomal subunit proteome
